Organism: Manihot esculenta
Source: MapMan bin assignment (MapMan store resource 540)

Oleoyl-ACP thioesterase (1):
LOC110629092

Palmitoyl-ACP thioesterase (3):
LOC110600334 LOC110603870 manes.s047300

MapMan bin: Lipid metabolism > fatty acid metabolism > plastidial fatty acid synthase (ptFAS) system > termination of fatty acid chains
Identifier: 5.1.4.7
Parent bin: Lipid metabolism > fatty acid metabolism > plastidial fatty acid synthase (ptFAS) system
Child terms with annotated genes: Lipid metabolism > fatty acid metabolism > plastidial fatty acid synthase (ptFAS) system > termination of fatty acid chains > oleoyl-ACP thioesterase (FATA) (1); Lipid metabolism > fatty acid metabolism > plastidial fatty acid synthase (ptFAS) system > termination of fatty acid chains > palmitoyl-ACP thioesterase (FATB) (3)
